# Sulfur relay system - Caldanaerobacter subterraneus subsp. tengcongensis
KEGG pathway tte04122
Organism: Caldanaerobacter subterraneus subsp. tengcongensis (Prokaryotes > Bacteria > Clostridia > Caldanaerobacter)
The steps and any description are KEGG's general ones. This genome's genes are matched to them by orthology.
Class: Genetic Information Processing > Folding, sorting and degradation

Interactions and regulation (reference wiring, genes placed by orthology)
NifS2/NifS activates SirA.
NifS2/NifS activates ThiI.
ThiI binds ThiF.
TTE2469 [thiS] activates ThiF.

Genes
NifS2 (TTE2465): Cysteine sulfinate desulfinase/cysteine desulfurase and related enzymes [K04487; EC 2.8.1.7]
NifS (TTE1663): Cysteine sulfinate desulfinase/cysteine desulfurase and related enzymes [K04487; EC 2.8.1.7]
SirA (TTE0081): predicted Transcriptional regulator [K04085; EC 2.8.1.-]
TrmU (TTE1243): predicted tRNA(5-methylaminomethyl-2-thiouridylate) methyltransferase, contains the PP-loop ATPase domain [K00566; EC 2.8.1.13]
TrmU2 (TTE2464): predicted tRNA(5-methylaminomethyl-2-thiouridylate) methyltransferase, contains the PP-loop ATPase domain [K00566; EC 2.8.1.13]
ThiI (TTE1662): Thiamine biosynthesis ATP pyrophosphatase [K03151; EC 2.8.1.4]
TTE2469: hypothetical protein [K03154]
ThiF (TTE2471): Dinucleotide-utilizing enzymes involved in molybdopterin and thiamine biosynthesis family 2 [K03148; EC 2.7.7.73]
